Protein processing in endoplasmic reticulum - Limulus polyphemus (Atlantic horseshoe crab)
KEGG pathway lpol04141
Organism: Limulus polyphemus (Atlantic horseshoe crab) (Eukaryotes > Animals > other Arthropods > Chelicerates)
Genes are placed on KEGG's reference pathway by orthology. The organism may not use every step.
Class: Genetic Information Processing > Folding, sorting and degradation

The endoplasmic reticulum (ER) is a subcellular organelle where proteins are folded with the help of lumenal chaperones. Newly synthesized peptides enter the ER via the sec61 pore and are glycosylated. Correctly folded proteins are packaged into transport vesicles that shuttle them to the Golgi complex. Misfolded proteins are retained within the ER lumen in complex with molecular chaperones. Proteins that are terminally misfolded bind to BiP and are directed toward degradation through the proteasome in a process called ER-associated degradation (ERAD). Accumulation of misfolded proteins in the ER causes ER stress and activates a signaling pathway called the unfolded protein response (UPR). In certain severe situations, however, the protective mechanisms activated by the UPR are not sufficient to restore normal ER function and cells die by apoptosis.

## Interactions and regulation (reference wiring, genes placed by orthology)
- Sec31/106458927 [SEC13]/106466503 [SEC13] binds Sec23 group (Sec23, Sec24CD, 106461393 [SEC24], 106464527 [SEC24], 106465339 [SEC24], 106478515 [SEC24]) and 106466186 [SAR1]/106473538 [SAR1]/106474067 [SAR1].
- 106466384 [PREB] activates 106466186 [SAR1]/106473538 [SAR1]/106474067 [SAR1].
- 106459072 [ERO1L]/106463530 [ERO1L] activates Pdi group (Pdi, CaBP1, wbl, 106462929 [PDIA1], 106459092 [PDIA4], 106470326 [PDIA4], 106474327 [TXNDC5]).
- 106462077 [BCAP31] binds the complex of SsRbeta group (SsRbeta, 106462346 [SSR1], 106463292 [SSR1], 106464305 [SSR3], 106473872 [SSR3], 106468709 [SSR4], 106475871 [SSR4]) + 106460165 [SEC61A] group (106460165 [SEC61A], 106473066 [SEC61A], 106459296 [SEC61B], 106470763 [SEC61B]).
- Svip inhibits Gint3 group (Gint3, 106461025 [UBXN1_4], 106472581 [UBXN1_4], 106471726 [NSFL1C]).
- Svip binds 106458185 [VCP]/106464553 [VCP].
- Gint3 group binds 106458185 [VCP]/106464553 [VCP].
- PEK activates 106456923 [EIF2S1]/106468052 [EIF2S1] by phosphorylation.
- Ire1 activates 106471711 [XBP1]/106478215 [XBP1]/106478265 [XBP1].
- Ask1 activates 106460422 [MAP2K7]/106470799 [MAP2K7].
- 106460422 [MAP2K7]/106470799 [MAP2K7] activates 106459213 [JNK]/106462829 [JNK]/106465342 [JNK].

## Genes
- 106460165: protein transport protein Sec61 subunit alpha [K10956]
- 106473066: protein transport protein Sec61 subunit alpha-like [K10956]
- 106459296: protein transport protein Sec61 subunit beta-like [K09481]
- 106470763: protein transport protein Sec61 subunit beta-like [K09481]
- 106457021: translocation protein SEC62-like [K12275]
- 106474838: translocation protein SEC62-like [K12275]
- Sec63 (106464942): translocation protein SEC63 homolog [K09540]
- 106457202: dolichyl-diphosphooligosaccharide--protein glycosyltransferase subunit 1-like [K12666]
- OstDelta (106461237): dolichyl-diphosphooligosaccharide--protein glycosyltransferase subunit 2-like [K12667]
- Dad1 (106466636): dolichyl-diphosphooligosaccharide--protein glycosyltransferase subunit DAD1-like [K12668]
- Ost48 (106466169): dolichyl-diphosphooligosaccharide--protein glycosyltransferase 48 kDa subunit-like [K12670]
- 106460481: dolichyl-diphosphooligosaccharide--protein glycosyltransferase subunit STT3B-like [K07151; EC 2.4.99.18]
- 106462614: dolichyl-diphosphooligosaccharide--protein glycosyltransferase subunit STT3B-like [K07151; EC 2.4.99.18]
- Stt3A (106468999): dolichyl-diphosphooligosaccharide--protein glycosyltransferase subunit STT3A-like isoform X2 [K07151; EC 2.4.99.18]
- Ostgamma (106469061): tumor suppressor candidate 3-like [K19478]
- 106463749: oligosaccharyltransferase complex subunit ostc-A-like [K26501]
- 106478614: protein KRTCAP2 homolog [K28202]
- GCS1 (106459466): mannosyl-oligosaccharide glucosidase-like [K01228; EC 3.2.1.106]
- Sil1 (106467050): nucleotide exchange factor SIL1-like [K14001]
- Grp170 (106467294): hypoxia up-regulated protein 1-like isoform X2 [K09486]
- Hsc70-3 (106459824): LOW QUALITY PROTEIN: heat shock 70 kDa protein cognate 3-like [K09490; EC 5.6.1.10]
- shv (106464997): dnaJ homolog shv-like [K09517]
- P58IPK (106461198): dnaJ homolog subfamily C member 3-like isoform X1 [K09523]
- 106458262: dnaJ homolog subfamily C member 10-like [K09530; EC 1.8.4.-]
- Gp93 (106467306): endoplasmin-like [K09487]
- GCS2alpha (106458825): neutral alpha-glucosidase AB-like isoform X1 [K05546; EC 3.2.1.207]
- 106457458: glucosidase 2 subunit beta-like [K08288]
- 106466416: glucosidase 2 subunit beta-like [K08288]
- 106468537: calnexin-like isoform X1 [K08054]
- 106461500: protein disulfide-isomerase A3-like isoform X1 [K08056; EC 5.3.4.1]
- 106477205: protein disulfide-isomerase A3-like [K08056; EC 5.3.4.1]
- 106465063: calreticulin-like [K08057]
- 106468176: calreticulin-like [K08057]
- 106475249: calreticulin-like isoform X1 [K08057]
- 106473573: LOW QUALITY PROTEIN: mannosyl-oligosaccharide 1,2-alpha-mannosidase IA-like [K01230; EC 3.2.1.113]
- 106478713: mannosyl-oligosaccharide 1,2-alpha-mannosidase IA-like [K01230; EC 3.2.1.113]
- 106459474: endoplasmic reticulum mannosyl-oligosaccharide 1,2-alpha-mannosidase-like [K23741; EC 3.2.1.209]
- 106462474: endoplasmic reticulum mannosyl-oligosaccharide 1,2-alpha-mannosidase-like isoform X1 [K23741; EC 3.2.1.209]
- 106464980: LOW QUALITY PROTEIN: vesicular integral-membrane protein VIP36-like [K10082]
- ergic53 (106461490): protein ERGIC-53-like [K10080]
- 106466384: prolactin regulatory element-binding protein-like isoform X1 [K14003]
- 106466186: GTP-binding protein SAR1b-like [K07953; EC 3.6.5.-]
- 106473538: GTP-binding protein SAR1b-like [K07953; EC 3.6.5.-]
- 106474067: GTP-binding protein SAR1b-like isoform X1 [K07953; EC 3.6.5.-]
- 106458927: protein SEC13 homolog [K14004]
- 106466503: protein SEC13 homolog isoform X2 [K14004]
- Sec31 (106464799): protein transport protein Sec31A-like [K14005]
- Sec23 (106466320): protein transport protein Sec23A-like isoform X1 [K14006]
- 106461393: protein transport protein Sec24A-like [K14007]
- Sec24CD (106461763): protein transport protein Sec24C-like [K14007]
- 106464527: LOW QUALITY PROTEIN: protein transport protein Sec24A-like [K14007]
- 106465339: protein transport protein Sec24C-like [K14007]
- 106478515: protein transport protein Sec24A-like isoform X1 [K14007]
- Uggt (106465303): UDP-glucose:glycoprotein glucosyltransferase 1-like isoform X1 [K11718; EC 2.4.1.-]
- 106478424: LOW QUALITY PROTEIN: ER degradation-enhancing alpha-mannosidase-like protein 1 [K10084]
- 106471797: ER degradation-enhancing alpha-mannosidase-like protein 2 [K10085]
- Edem2 (106469555): ER degradation-enhancing alpha-mannosidase-like protein 3 isoform X1 [K10086]
- 106462929: protein disulfide-isomerase 2-like isoform X1 [K09580; EC 5.3.4.1]
- Pdi (106474596): protein disulfide-isomerase-like isoform X1 [K09580; EC 5.3.4.1]
- 106459092: protein disulfide-isomerase A4-like [K09582; EC 5.3.4.1]
- 106470326: protein disulfide-isomerase A4-like [K09582; EC 5.3.4.1]
- CaBP1 (106462470): protein disulfide-isomerase A6-like [K09584; EC 5.3.4.1]
- wbl (106457687): endoplasmic reticulum resident protein 29-like [K09586]
- 106474327: thioredoxin domain-containing protein 5-like [K13984; EC 5.3.4.1]
- 106459072: ERO1-like protein beta isoform X1 [K10950; EC 1.8.4.-]
- 106463530: ERO1-like protein alpha [K10950; EC 1.8.4.-]
- 106467753: endoplasmic reticulum lectin 1-like isoform X1 [K14008]
- 106462346: translocon-associated protein subunit alpha-like [K13249]
- 106463292: translocon-associated protein subunit alpha-like [K13249]
- SsRbeta (106465198): translocon-associated protein subunit beta-like [K13250]
- 106464305: translocon-associated protein subunit gamma-like [K13251]
- 106473872: translocon-associated protein subunit gamma-like [K13251]
- 106468709: translocon-associated protein subunit delta-like [K04571]
- 106475871: translocon-associated protein subunit delta-like [K04571]
- 106462077: B-cell receptor-associated protein 31-like [K14009]
- TRAM (106458936): translocating chain-associated membrane protein 1-like [K14010]
- Der-1 (106458101): derlin-1-like [K11519]
- 106463499: derlin-2-like [K13989]
- 106470281: derlin-2-like isoform X1 [K13989]
- 106473106: derlin-2-like isoform X1 [K13989]
- 106461025: UBX domain-containing protein 4-like [K24348]
- 106472581: UBX domain-containing protein 1-B-like [K24348]
- Gint3 (106478736): UBX domain-containing protein 6-like [K14011]
- 106471726: NSFL1 cofactor p47-like [K14012]
- Svip (106468243): uncharacterized protein LOC106468243 [K14014]
- 106458185: transitional endoplasmic reticulum ATPase-like [K13525]
- 106464553: transitional endoplasmic reticulum ATPase isoform X2 [K13525]
- Ufd1-like (106459683): ubiquitin recognition factor in ER-associated degradation protein 1-like [K14016]
- 106462129: heat shock protein 70 B2-like [K03283]
- 106463220: heat shock 70 kDa protein cognate 4 [K03283]
- 106465194: heat shock 70 kDa protein cognate 4-like [K03283]
- 106474304: heat shock 70 kDa protein cognate 4-like [K03283]
- 106460941: dnaJ homolog subfamily A member 1-like [K09502]
- 106476789: dnaJ homolog subfamily A member 1-like [K09502]
- 106478653: dnaJ homolog subfamily A member 1-like [K09502]
- 106461385: dnaJ homolog subfamily A member 2-like [K09503]
- 106462388: dnaJ homolog subfamily A member 2-like [K09503]
- 106478189: dnaJ homolog subfamily A member 2-like [K09503]
- 106468000: dnaJ protein homolog 1-like [K09507]
- 106469421: dnaJ homolog subfamily B member 6-like [K09508]
- 106461274: dnaJ homolog subfamily B member 12-like isoform X1 [K09518]
- 106464206: dnaJ homolog subfamily B member 12-like [K09518]
- 106461028: dnaJ homolog subfamily C member 5-like isoform X1 [K09525]
- 106463127: dnaJ homolog subfamily C member 5-like isoform X1 [K09525]
- 106464653: dnaJ homolog subfamily C member 5-like [K09525]
- 106473537: dnaJ homolog subfamily C member 5-like [K09525]
- 106478052: dnaJ homolog subfamily C member 5-like [K09525]
- 106475997: heat shock protein HSP 90-alpha-like [K04079]
- 106466963: heat shock 70 kDa protein 4-like [K09485]
- 106473041: heat shock 70 kDa protein 4L-like [K09485]
- 106473923: heat shock 70 kDa protein 4-like [K09485]
- 106465992: BAG family molecular chaperone regulator 2-like [K09556]
- 106459641: hsp70-binding protein 1-like [K09562]
- 106466776: protein lethal(2)essential for life-like [K09542]
- 106466778: protein lethal(2)essential for life-like [K09542]
- 106466781: protein lethal(2)essential for life-like [K09542]
- 106466782: protein lethal(2)essential for life-like [K09542]
- 106466783: protein lethal(2)essential for life-like [K09542]
- 106469063: protein lethal(2)essential for life-like [K09542]
- 106474812: protein lethal(2)essential for life-like [K09542]
- 106478624: protein lethal(2)essential for life-like [K09542]
- Yod1 (106467332): ubiquitin thioesterase OTU1-like [K13719; EC 3.1.2.-]
- Plap (106470966): phospholipase A-2-activating protein-like isoform X1 [K14018]
- 106466728: UV excision repair protein RAD23 homolog B-like isoform X1 [K10839]
- 106474413: UV excision repair protein RAD23 homolog B-like isoform X1 [K10839]
- 106461586: ubiquilin-1-like [K04523]
- 106468361: ubiquilin-1-like isoform X1 [K04523]
- Pngl (106471144): peptide-N(4)-(N-acetyl-beta- glucosaminyl)asparagine amidase-like [K01456; EC 3.5.1.52]
- 106465259: ataxin-3-like [K11863; EC 3.4.22.-]
- Ube4B (106457448): ubiquitin conjugation factor E4 B-like isoform X1 [K10597; EC 2.3.2.27]
- PEK (106478487): eukaryotic translation initiation factor 2-alpha kinase-like [K08860; EC 2.7.11.1]
- 106456923: eukaryotic translation initiation factor 2 subunit 1-like [K03237]
- 106468052: eukaryotic translation initiation factor 2 subunit 1-like isoform X1 [K03237]
- wfs1 (106468524): wolframin-like [K14020]
- S1P (106469138): membrane-bound transcription factor site-1 protease-like [K08653; EC 3.4.21.112]
- S2P (106473752): membrane-bound transcription factor site-2 protease-like isoform X1 [K07765; EC 3.4.24.85]
- 106471711: X-box-binding protein 1-like isoform X2 [K09027]
- 106478215: X-box-binding protein 1-like [K09027]
- 106478265: X-box-binding protein 1-like [K09027]
- Ire1 (106460892): serine/threonine-protein kinase/endoribonuclease IRE1-like isoform X1 [K08852; EC 2.7.11.1, 3.1.26.-]
- Ask1 (106462352): mitogen-activated protein kinase kinase kinase 15-like isoform X1 [K04426; EC 2.7.11.25]
- 106460422: dual specificity mitogen-activated protein kinase kinase 7-like [K04431; EC 2.7.12.2]
- 106470799: dual specificity mitogen-activated protein kinase kinase 7-like isoform X1 [K04431; EC 2.7.12.2]
- 106459213: stress-activated protein kinase JNK-like [K04440; EC 2.7.11.24]
- 106462829: stress-activated protein kinase JNK-like isoform X1 [K04440; EC 2.7.11.24]
- 106465342: stress-activated protein kinase JNK-like [K04440; EC 2.7.11.24]
- 106468504: apoptosis regulator BAX-like isoform X1 [K02159]
- 106467659: E3 ubiquitin-protein ligase MARCH6-like [K10661; EC 2.3.2.27]
- 111086421: E3 ubiquitin-protein ligase MARCH6-like [K10661; EC 2.3.2.27]
- 106457320: ubiquitin-conjugating enzyme E2 J1-like isoform X3 [K10578; EC 2.3.2.23]
- 106471361: ubiquitin-conjugating enzyme E2 J2-like [K04554; EC 2.3.2.23]
- 106464688: ubiquitin-conjugating enzyme E2 G1-like [K10575; EC 2.3.2.23]
- 106471116: ubiquitin-conjugating enzyme E2 G1-like [K10575; EC 2.3.2.23]
- Ubc7 (106472418): ubiquitin-conjugating enzyme E2 G2 [K04555; EC 2.3.2.23]
- sip3 (106468649): E3 ubiquitin-protein ligase synoviolin B-like [K10601; EC 2.3.2.27]
- 106457566: E3 ubiquitin-protein ligase RNF185-like [K10666; EC 2.3.2.27]
- 106471928: selenoprotein S-like [K14025]
- 106459015: protein sel-1 homolog 1-like [K14026]
- 106462139: E3 ubiquitin-protein ligase AMFR-like [K10636; EC 2.3.2.36]
- STUB1 (106457088): E3 ubiquitin-protein ligase CHIP-like [K09561; EC 2.3.2.27]
- 106457571: ubiquitin-conjugating enzyme E2-17 kDa-like [K06689; EC 2.3.2.23]
- 106459274: ubiquitin-conjugating enzyme E2-17 kDa isoform X1 [K06689; EC 2.3.2.23]
- 106460951: ubiquitin-conjugating enzyme E2-17 kDa-like [K06689; EC 2.3.2.23]
- 106467548: ubiquitin-conjugating enzyme E2-17 kDa [K06689; EC 2.3.2.23]
- 106478355: ubiquitin-conjugating enzyme E2-17 kDa-like [K06689; EC 2.3.2.23]
- 106467635: E3 ubiquitin-protein ligase parkin-like isoform X1 [K04556; EC 2.3.2.31]
- Roc1a (106472023): RING-box protein 1A [K03868; EC 2.3.2.32]
- Cul1 (106478369): cullin-1-like [K03347]
- SkpA (106468454): S-phase kinase-associated protein 1 [K03094]
